Pyridoxal phosphate biosynthesis in Candidatus Desulfofervidus auxilii HS1

Genome GCF_001577525.1 (Thermodesulfobacteriota); 4 of 8 orthologous groups present.

- PdxB, 4-phosphoerythronate dehydrogenase (COG1052; EC 1.1.1.290): HS1_RS00395 (WP_066060183.1, 318 aa)
- dxs, Deoxyxylulose-5-phosphate synthase (COG1154; EC 2.2.1.7): HS1_RS11300 (WP_066065521.1, 648 aa)
- pdxA, 4-hydroxy-L-threonine phosphate dehydrogenase PdxA (COG1995; EC 1.1.1.262): HS1_RS10220 (WP_066064906.1, 331 aa)
- pdxJ, Pyridoxine 5'-phosphate synthase PdxJ (COG0854; EC 2.6.99.2): HS1_RS06555 (WP_066062627.1, 240 aa)
Not found in this genome: pdxK (COG2240), pdxH (COG0259), SNZ1 (COG0214), SNZ2 (COG0311)
